TRNA-queuosine biosynthesis in Crystallibacter crystallopoietes

Class: tRNA modification. Proteins placed by automatic annotation (unreviewed entries).

Member: tRNA-guanosine(34) preQ1 transglycosylase (EC 2.4.2.29). Genes: tgt (SAMN04489742_1499, A0A1H1BNX4)
  7-aminomethyl-7-carbaguanine + guanosine(34) in tRNA = 7-aminomethyl-7-carbaguanosine(34) in tRNA + guanine [RHEA:24104]
